Organism: Medicago truncatula
Source: MapMan bin assignment (PLAZA 5.0)

Genes assigned to this bin (1):
- Medtr8g099640

MapMan bin: Cell cycle organisation > DNA replication > preinitiation > origin recognition complex > component ORC1
Identifier: 13.2.1.1.1
Parent bin: Cell cycle organisation > DNA replication > preinitiation > origin recognition complex
